Pathway: Arginine biosynthesis - Jeotgalibaca sp. PTS2502
KEGG pathway jep00220
Organism: Jeotgalibaca sp. PTS2502 (Prokaryotes > Bacteria > Bacilli > Jeotgalibaca)
Derived from the reference map by orthology, which does not show that the pathway is active here.
Class: Metabolism > Amino acid metabolism

## Arginine biosynthesis, ornithine => arginine (module M00844, complete in this genome)
1. Carbamoyl phosphate + L-Ornithine => L-Citrulline. Carbamoyl phosphate + L-Ornithine <=> Orthophosphate + L-Citrulline (R01398, EC 2.1.3.3). Catalysed by ornithine carbamoyltransferase: BW721_00205.
2. L-Citrulline + L-Aspartate => N-(L-Arginino)succinate. ATP + L-Citrulline + L-Aspartate <=> AMP + Diphosphate + N-(L-Arginino)succinate (R01954, EC 6.3.4.5). Catalysed by argininosuccinate synthase: BW721_00175.
3. N-(L-Arginino)succinate => L-Arginine + Fumarate. N-(L-Arginino)succinate <=> Fumarate + L-Arginine (R01086, EC 4.3.2.1). Catalysed by argininosuccinate lyase: BW721_00180.

## Arginine biosynthesis, glutamate => acetylcitrulline => arginine (module M00845, partly present)
1. L-Glutamate => N-Acetyl-L-glutamate. Reaction R00259. No gene is listed for this step.
2. N-Acetyl-L-glutamate => N-Acetyl-L-glutamate 5-phosphate. ATP + N-Acetyl-L-glutamate <=> ADP + N-Acetyl-L-glutamate 5-phosphate (R02649, EC 2.7.2.8). Catalysed by acetylglutamate kinase: BW721_00185.
3. N-Acetyl-L-glutamate 5-phosphate => N-Acetyl-L-glutamate 5-semialdehyde. N-Acetyl-L-glutamate 5-semialdehyde + Orthophosphate + NADP+ <=> N-Acetyl-L-glutamate 5-phosphate + NADPH + H+ (R03443, EC 1.2.1.38). Catalysed by N-acetyl-gamma-glutamyl-phosphate reductase: BW721_00200.
4. N-Acetyl-L-glutamate 5-semialdehyde => N-Acetylornithine. N-Acetylornithine + 2-Oxoglutarate <=> N-Acetyl-L-glutamate 5-semialdehyde + L-Glutamate (R02283, EC 2.6.1.11). Catalysed by acetylornithine/N-succinyldiaminopimelate aminotransferase: BW721_00190.
5. N-Acetylornithine + Carbamoyl phosphate => N-Acetyl-L-citrulline. Reaction R07245. No gene is listed for this step.
6. N-Acetyl-L-citrulline => L-Citrulline. Reaction R09107. No gene is listed for this step.
7. L-Citrulline + L-Aspartate => N-(L-Arginino)succinate. Reaction R01954 (BW721_00175), as in step 2 of module M00844.
8. N-(L-Arginino)succinate => L-Arginine + Fumarate. Reaction R01086 (BW721_00180), as in step 3 of module M00844.

## Further reactions
Ammonia => L-Glutamine. ATP + L-Glutamate + Ammonia <=> ADP + Orthophosphate + L-Glutamine (R00253, EC 6.3.1.2). Catalysed by glutamine synthetase: BW721_08830.
L-Glutamate <=> Ammonia. L-Glutamate + NADP+ + H2O <=> 2-Oxoglutarate + Ammonia + NADPH + H+ (R00248, EC 1.4.1.4). Catalysed by glutamate dehydrogenase (NADP+): BW721_04535.
L-Glutamine => Ammonia. L-Glutamine + H2O <=> L-Glutamate + Ammonia (R00256, EC 3.5.1.2). Catalysed by phosphoribosylformylglycinamidine synthase subunit PurQ / glutaminase: BW721_03580.

## Modules complete in this genome
Arginine biosynthesis, ornithine => arginine (M00844)
